# EYA2
Organism: Homo sapiens
Modification: phosphorylation
Evidence: text mining, prediction, high-throughput screens or automatic expansion of pathway diagrams; not curated as such by hand; the effect may be indirect
Protein name: Protein phosphatase EYA2

Proteins and sites reported downstream:
1. H2AX: Tyr143 [Reactome]